Organism: Pseudomonas cerasi. Proteins placed by automatic annotation (unreviewed entries).

Sub-pathway: xanthine from guanine
Step 1 of 1: guanine deaminase (EC 3.5.4.3). Genes: guaD (PL963_03596, A0A193SSF7)
  guanine + H2O + H(+) = xanthine + NH4(+) [RHEA:14665]

Pathway: guanine degradation (purine metabolism) in Pseudomonas cerasi.
